Organism: Mycolicibacterium rhodesiae. Proteins placed by automatic annotation (unreviewed entries).

Member: enoyl-[acyl-carrier-protein] reductase (NADH) (EC 1.3.1.9). Genes: BST42_16420 (A0A1X0ISQ0)
  a 2,3-saturated acyl-[ACP] + NAD(+) = a (2E)-enoyl-[ACP] + NADH + H(+) [RHEA:10240]
  a 2,3-saturated acyl-CoA + NAD(+) = a (2E)-enoyl-CoA + NADH + H(+) [RHEA:18177]
Other members. Genes: BST42_28930 (A0A1X0IHI8), BST42_24660 (A0A1X0ILD4), BST42_24655 (A0A1X0ILL2), BST42_09580 (A0A1X0J1A1)

Pathway: mycolic acid biosynthesis (lipid metabolism) in Mycolicibacterium rhodesiae.
